Organism: Marchantia polymorpha
Source: MapMan bin assignment (PLAZA 5.0)

Genes assigned to this bin (1):
- Mapoly0028s0084

MapMan bin: Phytohormone action > abscisic acid > biosynthesis > zeaxanthin epoxidase (ABA1)
Identifier: 11.1.1.1
Parent bin: Phytohormone action > abscisic acid > biosynthesis
